L-homocysteine biosynthesis in Sulfuritalea hydrogenivorans sk43H

Class: Amino-acid biosynthesis. Proteins placed by automatic annotation (unreviewed entries).

Sub-pathway: L-homocysteine from S-adenosyl-L-homocysteine
Step 1 of 1: adenosylhomocysteinase (EC 3.13.2.1). Genes: ahcY (SUTH_03273, W0SHZ1)
  S-adenosyl-L-homocysteine + H2O = L-homocysteine + adenosine [RHEA:21708]
